Pathway: Xylene degradation - Microbacterium horticulturae
KEGG pathway mhot00622
Organism: Microbacterium horticulturae (Prokaryotes > Bacteria > Actinomycetota > Microbacterium)
Projected from a reference pathway through KEGG orthologs, so not all of it need apply to this organism.
Only part of this genome's gene assignments is listed here.
Class: Metabolism > Xenobiotics biodegradation and metabolism

[Reactions]
* p-Tolualdehyde => Toluate. p-Tolualdehyde + NADP+ + H2O <=> Toluate + NADPH + H+ (R05289, EC 1.2.1.28). Catalysed by benzaldehyde dehydrogenase (NAD): PU630_03100.
* 2-Methylbenzaldehyde => o-Toluate. 2-Methylbenzaldehyde + NADP+ + H2O <=> o-Toluate + NADPH + H+ (R05663, EC 1.2.1.28). Catalysed by benzaldehyde dehydrogenase (NAD): PU630_03100.
* 3-Methylbenzaldehyde => m-Methylbenzoate. 3-Methylbenzaldehyde + NADP+ + H2O <=> m-Methylbenzoate + NADPH + H+ (R05664, EC 1.2.1.28). Catalysed by benzaldehyde dehydrogenase (NAD): PU630_03100.
* 4-Methylcatechol => 2-Hydroxy-5-methyl-cis,cis-muconic semialdehyde. 4-Methylcatechol + Oxygen <=> 2-Hydroxy-5-methyl-cis,cis-muconic semialdehyde (R05295, EC 1.13.11.2). Catalysed by catechol 2,3-dioxygenase: PU630_14260.
* 2,3-Dihydroxytoluene => 2-Hydroxy-6-keto-2,4-heptadienoate. 2,3-Dihydroxytoluene + Oxygen <=> 2-Hydroxy-6-keto-2,4-heptadienoate (R04089, EC 1.13.11.2). Catalysed by catechol 2,3-dioxygenase: PU630_14260.
